Pathway: Exopolysaccharide biosynthesis - Secundilactobacillus malefermentans
KEGG pathway lmae00543
Organism: Secundilactobacillus malefermentans (Prokaryotes > Bacteria > Bacilli > Secundilactobacillus)
Genes are placed on KEGG's reference pathway by orthology. The organism may not use every step.
Only part of this genome's gene assignments is listed here.
Class: Metabolism > Glycan biosynthesis and metabolism

Genes
- FGL90_07505: undecaprenyl\/decaprenyl-phosphate alpha-N-acetylglucosaminyl 1-phosphate transferase [K02851; EC 2.7.8.33, 2.7.8.35]
